XMP biosynthesis via de novo pathway in Thermus thermamylovorans

Class: Purine metabolism. Proteins placed by automatic annotation (unreviewed entries).

Sub-pathway: XMP from IMP
Step 1 of 1: IMP dehydrogenase (EC 1.1.1.205). Genes: guaB (ETP66_09280, A0A4Q9B2B1)
  IMP + NAD(+) + H2O = XMP + NADH + H(+) [RHEA:11708]
